Thiamine diphosphate biosynthesis in Flavobacterium arcticum

Class: Cofactor biosynthesis. Proteins placed by automatic annotation (unreviewed entries).

Sub-pathway: thiamine diphosphate from thiamine phosphate
Step 1 of 1: thiamine-phosphate kinase (EC 2.7.4.16). Genes: thiL (DVK85_07160, A0A345HBS5)
  thiamine phosphate + ATP = thiamine diphosphate + ADP [RHEA:15913]
